Pathway: ABC transporters - Enterococcus hirae
KEGG pathway ehr02010
Organism: Enterococcus hirae (Prokaryotes > Bacteria > Bacilli > Enterococcus)
The steps and any description are KEGG's general ones. This genome's genes are matched to them by orthology.
Class: Environmental Information Processing > Membrane transport

Interactions and regulation (reference wiring, genes placed by orthology)
- Key: -> activation, -| inhibition, => induced expression, =| repressed expression, --- binding, -+- dissociation, ..> indirect effect, -/- lost interaction, ... state change.
- Orthophosphate is linked to the complex of EHR_08650 [pstB]/EHR_08655 [pstB] + EHR_08645 [pstA] + EHR_08640 [pstC] + EHR_08635 [pstS]/EHR_09120 [pstS] (relation type not given)
- L-Glutamine is linked to the complex of EHR_10580 [glnQ] + EHR_10585 [glnH] (relation type not given)
- Teichoic acid is linked to the complex of EHR_00155 [tagH] + EHR_00160 [tagG] (relation type not given)
- L-Aspartate/L-Glutamate/L-Glutamine is linked to the complex of EHR_12515 [peb1A] + EHR_12505 [peb1B]/EHR_12510 [peb1B] + EHR_12520 [peb1C] (relation type not given)
- Spermidine/Putrescine is linked to the complex of EHR_01120 [potA] + EHR_01115 [potB] + EHR_01110 [potC] + EHR_01105 [potD] (relation type not given)
- Bacitracin is linked to the complex of EHR_01000 [bceA] + EHR_00990 [bceB] (relation type not given)
- L-Arginine/L-Lysine/L-Histidine is linked to the complex of EHR_14160 [artP] + EHR_14155 [artQ] + EHR_14150 [artR] (relation type not given)
- Maltose/Maltodextrin is linked to EHR_01500 [msmX]/EHR_07370 [msmX] (relation type not given)
- Betaine/Choline/L-Proline is linked to EHR_02345 [proV] (relation type not given)
- Betaine/Choline/L-Proline is linked to the complex of EHR_13180 [opuA] + EHR_13185 [opuC] (relation type not given)
- Galactose oligosaccharide/Cyclomaltodextrin/Maltodextrin is linked to the complex of EHR_01500 [msmX]/EHR_07370 [msmX] + EHR_11605 [ganQ] + EHR_11585 [cycB] (relation type not given)
- L-Lysine is linked to the complex of EHR_04045 [lysY] + EHR_04040 [lysX1] (relation type not given)
- Melibiose/Raffinose/Isomaltotriose is linked to EHR_01500 [msmX]/EHR_07370 [msmX] (relation type not given)
- Lactose/L-Arabinose is linked to the complex of EHR_10920 [lacG] + EHR_10915 [lacF] (relation type not given)
- Mannitol/D-Sorbitol is linked to EHR_01500 [msmX]/EHR_07370 [msmX] (relation type not given)
- D-Methionine is linked to the complex of EHR_01425 [metN] group (EHR_01425 [metN], EHR_01895 [metN], EHR_11740 [metN], EHR_12050 [metN]) + EHR_01420 [metI] group (EHR_01420 [metI], EHR_01885 [metI], EHR_11745 [metI], EHR_12045 [metI]) + EHR_01415 [metQ] group (EHR_01415 [metQ], EHR_01880 [metQ], EHR_11750 [metQ], EHR_12040 [metQ]) (relation type not given)
- Sucrose/Maltose/alpha,alpha-Trehalose is linked to EHR_01500 [msmX]/EHR_07370 [msmX] (relation type not given)
- Aldotetraouronic acid is linked to the complex of EHR_06055 [lplC]/EHR_10465 [lplC]/EHR_13255 [lplC] + EHR_06050 [lplB]/EHR_10460 [lplB]/EHR_13260 [lplB] + EHR_06060 [lplA]/EHR_10470 [lplA]/EHR_13250 [lplA] (relation type not given)
- Oligopeptide is linked to the complex of EHR_07265 [oppF] + EHR_07260 [oppD] + EHR_07255 [oppC] + EHR_07250 [oppB] + EHR_07240 [oppA] (relation type not given)
- Cellobiose is linked to EHR_01500 [msmX]/EHR_07370 [msmX] (relation type not given)
- alpha-1,5-L-Arabinobiose/alpha-1,5-L-Arabinotriose/alpha-1,5-L-Arabinotetraose is linked to EHR_01500 [msmX]/EHR_07370 [msmX] (relation type not given)
- Chitobiose is linked to EHR_01500 [msmX]/EHR_07370 [msmX] (relation type not given)
- Manganese is linked to the complex of EHR_06905 [mntA] + EHR_06910 [mntB] + EHR_06915 [mntC] (relation type not given)
- D-Glucose/D-Mannose is linked to EHR_01500 [msmX]/EHR_07370 [msmX] (relation type not given)
- Adenosine/Inosine/Uridine is linked to the complex of EHR_04690 [bmpA] + EHR_04675 [nupC] + EHR_04685 [nupA] + EHR_04680 [nupB] (relation type not given)
- Zinc cation is linked to the complex of EHR_05605 [znuC] + EHR_05610 [znuB] + EHR_03250 [znuA]/EHR_05600 [znuA] (relation type not given)
- Biotin is linked to EHR_04165 [bioY]/EHR_07045 [bioY] (relation type not given)
- Biotin is linked to the complex of EHR_04405 [ecfT] + cbiO1 + EHR_04165 [bioY]/EHR_07045 [bioY] + cbiO2 (relation type not given)

Genes
- EHR_01105: spermidine/putrescine ABC transporter spermidine/putrescine-binding protein [K11069]
- EHR_01110: spermidine/putrescine ABC transporter permease [K11070]
- EHR_01115: spermidine/putrescine ABC transporter permease [K11071]
- EHR_01120: spermidine/putrescine ABC transporter ATP-binding protein [K11072; EC 7.6.2.11]
- EHR_02345: glycine betaine/L-proline ABC transporter ATP-binding protein [K02000; EC 7.6.2.9]
- EHR_13185: ABC transporter permease [K05845, K05846]
- EHR_13180: putative choline ABC transporter, ATP-binding protein OpuBA [K05847; EC 7.6.2.9]
- EHR_01500: ABC transporter ATP-binding protein [K10112; EC 7.5.2.-]
- EHR_07370: sugar ABC transporter ATP-binding protein [K10112; EC 7.5.2.-]
- EHR_11585: hypothetical protein [K15770]
- EHR_11605: maltose/maltodextrin ABC transporter, permease protein [K15772]
- EHR_10915: sugar ABC transporter permease [K10189]
- EHR_10920: alpha-arabinosides ABC transporter permease AraQ [K10190]
- EHR_06060: multiple sugar ABC transporter substrate-binding protein [K17318]
- EHR_10470: extracellular solute-binding protein [K17318]
- EHR_13250: family 1 extracellular solute-binding protein [K17318]
- EHR_06050: sugar ABC transporter permease [K17319]
- EHR_10460: ABC transporter, permease protein [K17319]
- EHR_13260: binding-protein-dependent transport systems inner membrane component [K17319]
- EHR_06055: sugar ABC transporter permease [K17320]
- EHR_10465: ABC transporter, permease protein [K17320]
- EHR_13255: binding-protein-dependent transport systems inner membrane component [K17320]
- EHR_04690: hypothetical protein [K07335]
- EHR_04680: ABC transporter permease [K23535]
- EHR_04675: ABC transporter permease [K23536]
- EHR_04685: ABC transporter ATP-binding protein [K23537]
- EHR_02120: D-ribose pyranase [K06726; EC 5.4.99.62]
- EHR_08635: phosphate ABC transporter phosphate-binding protein [K02040]
- EHR_09120: phosphate-binding protein [K02040]
- EHR_08640: phosphate ABC transporter permease [K02037]
- EHR_08645: phosphate transport system permease PstA [K02038]
- EHR_08650: phosphate transporter ATP-binding protein [K02036; EC 7.3.2.1]
- EHR_08655: phosphate ABC transporter ATP-binding protein [K02036; EC 7.3.2.1]
- EHR_10585: amino acid ABC transporter amino acid-binding/permease protein [K10036, K10037]
- EHR_10580: amino acid ABC transporter ATP-binding protein [K10038; EC 7.4.2.1]
- EHR_12515: glutamine-binding periplasmic protein [K10039]
- EHR_12505: glutamine transport system permease protein GlnP [K10040]
- EHR_12510: glutamine ABC transporter permease protein GlnM [K10040]
- EHR_12520: glutamine transport ATP-binding protein GlnQ [K10041; EC 7.4.2.1]
- EHR_14160: amino acid transporter amino acid-binding protein [K23059]
- EHR_14155: polar amino acid ABC transporter permease [K17077]
- EHR_14150: phosphate ABC transporter ATP-binding protein [K23060; EC 7.4.2.1]
- EHR_04040: amino acid ABC transporter amino acid-binding/permease protein [K17073]
- EHR_04045: amino acid ABC transporter ATP-binding protein [K17076]
- EHR_01415: YaeC family lipoprotein [K02073]
- EHR_01880: pheromone cOB1 precursor/lipoprotein YaeC family [K02073]
- EHR_11750: hypothetical protein [K02073]
- EHR_12040: YaeC family lipoprotein [K02073]
- EHR_01420: ABC transporter permease [K02072]
- EHR_01885: ABC transporter permease [K02072]
- EHR_11745: ABC transporter permease [K02072]
- EHR_12045: ABC transporter permease [K02072]
- EHR_01425: ABC transporter ATP-binding protein [K02071]
- EHR_01895: ABC transporter [K02071]
- EHR_11740: Methionine import ATP-binding protein metN [K02071]
- EHR_12050: ABC transporter ATP-binding protein [K02071]
- EHR_07240: peptide ABC transporter peptide-binding protein [K15580]
- EHR_07250: peptide ABC transporter permease [K15581]
- EHR_07255: peptide ABC transporter permease [K15582]
- EHR_07260: peptide ABC transporter ATP-binding protein [K15583]
- EHR_07265: peptide ABC transporter ATP-binding protein [K10823]
- EHR_06915: endocarditis specific antigen [K19975]
- EHR_06910: ABC transporter permease [K19976]
- EHR_06905: manganese/iron transporter ATP-binding protein [K19973; EC 7.2.2.5]
- EHR_03250: zinc-binding lipoprotein AdcA [K09815]
- EHR_05600: adhesion lipoprotein [K09815]
- EHR_05610: ABC transporter permease [K09816]
- EHR_05605: ABC transporter ATP-binding protein [K09817; EC 7.2.2.20]
- EHR_04165: ECF transporter substrate-specific protein BioY [K03523]
- EHR_07045: putative biotin transporter bioY [K03523]
- EHR_04405: cobalt transport family protein [K16785]
- cbiO1 (EHR_04415): cobalt transporter ATP-binding subunit [K16786; EC 7.-.-.-]
- cbiO2 (EHR_04410): cobalt transporter ATP-binding subunit [K16787; EC 7.-.-.-]
- EHR_00160: ABC transporter permease [K09692]
- EHR_00155: teichoic acid export ATP-binding protein TagH [K09693; EC 7.5.2.4]
- EHR_00990: permease [K11632]
- EHR_01000: ABC transporter ATP-binding protein [K11631]
- EHR_08625: cell division ABC transporter permease FtsX [K09811]
- EHR_08620: cell division ATP-binding protein FtsE [K09812]
- EHR_08775: ABC transporter ATP-binding protein/peptidase [K18889]
- EHR_08780: ABC transporter ATP-binding protein/peptidase [K18890]
- EHR_01070: ABC transporter-like protein [K18104; EC 7.6.2.2]
- EHR_05850: ABC transporter ATP-binding protein/permease [K18891]
- EHR_05855: ABC transporter ATP-binding protein/permease [K18892]
- EHR_02150: ABC transporter ATP-binding protein/permease [K18887]
- EHR_07410: ABC transporter ATP-binding protein/permease [K18887]
- EHR_07795: ABC transporter ATP-binding protein/permease [K18887]
- EHR_10855: ABC transporter ATP-binding protein/permease [K18887]
- EHR_02145: ABC transporter ATP-binding protein/permease [K18888]
- EHR_07405: ABC transporter ATP-binding protein/permease [K18888]
- EHR_07800: ABC transporter ATP-binding protein/permease [K18888]
- EHR_10850: ABC transporter ATP-binding protein/permease [K18888]
